# Pyruvate metabolism - Syntrophothermus lipocalidus
KEGG pathway slp00620
Organism: Syntrophothermus lipocalidus (Prokaryotes > Bacteria > Clostridia > Syntrophothermus)
Genes are placed on KEGG's reference pathway by orthology. The organism may not use every step.
Class: Metabolism > Carbohydrate metabolism

## Phosphate acetyltransferase-acetate kinase pathway, acetyl-CoA => acetate (module M00579, complete in this genome)
Step 1: Acetyl-CoA <=> Acetyl phosphate. Acetyl-CoA + Orthophosphate <=> CoA + Acetyl phosphate (R00230, EC 2.3.1.8). Catalysed by phosphate acetyltransferase: Slip_0902.
Step 2: Acetyl phosphate <=> Acetate. ATP + Acetate <=> ADP + Acetyl phosphate (R00315, EC 2.7.2.1). Catalysed by acetate kinase: Slip_0903.

## Further reactions
* Pyruvate <=> Acetyl-CoA. 2 Reduced ferredoxin + Acetyl-CoA + CO2 + 2 H+ <=> 2 Oxidized ferredoxin + Pyruvate + CoA (R01196, EC 1.2.7.11). Catalysed by 2-oxoglutarate/2-oxoacid ferredoxin oxidoreductase subunit alpha: Slip_0040, Slip_1772; 2-oxoglutarate/2-oxoacid ferredoxin oxidoreductase subunit beta: Slip_0041, Slip_1762, Slip_1771.
* Enzyme N6-(dihydrolipoyl)lysine <=> Enzyme N6-(lipoyl)lysine. Enzyme N6-(dihydrolipoyl)lysine + NAD+ <=> Enzyme N6-(lipoyl)lysine + NADH + H+ (R07618, EC 1.8.1.4). Catalysed by dihydrolipoyl dehydrogenase: Slip_2184.
* Pyruvate <=> Phosphoenolpyruvate. ATP + Pyruvate + Orthophosphate <=> AMP + Phosphoenolpyruvate + Diphosphate (R00206, EC 2.7.9.1). Catalysed by pyruvate, orthophosphate dikinase: Slip_1625.
* Phosphoenolpyruvate => Pyruvate. ATP + Pyruvate <=> ADP + Phosphoenolpyruvate (R00200, EC 2.7.1.40). Catalysed by pyruvate kinase: Slip_1701.
* Acetyl-CoA => Acetoacetyl-CoA. 2 Acetyl-CoA <=> CoA + Acetoacetyl-CoA (R00238, EC 2.3.1.9). Catalysed by acetyl-CoA C-acetyltransferase: Slip_0284, Slip_0465, Slip_0479, Slip_0499, Slip_0880, Slip_1236, Slip_1985, Slip_1988, Slip_2085.
* Acetyl-CoA => (R)-2-Hydroxybutane-1,2,4-tricarboxylate. Acetyl-CoA + H2O + 2-Oxoglutarate <=> (R)-2-Hydroxybutane-1,2,4-tricarboxylate + CoA (R00271, EC 2.3.3.14). Catalysed by homocitrate synthase NifV: Slip_0508.
* Acetyl-CoA => Malonyl-CoA. ATP + Acetyl-CoA + HCO3- <=> ADP + Orthophosphate + Malonyl-CoA (R00742, EC 6.4.1.2). Catalysed by acetyl-CoA carboxylase, biotin carboxylase subunit: Slip_0423; acetyl-CoA carboxylase carboxyl transferase subunit alpha: Slip_1442; acetyl-CoA carboxylase carboxyl transferase subunit beta: Slip_1443.
* Acetyl-CoA => alpha-Isopropylmalate. alpha-Isopropylmalate + CoA <=> Acetyl-CoA + 3-Methyl-2-oxobutanoic acid + H2O (R01213, EC 2.3.3.13). Catalysed by 2-isopropylmalate synthase: Slip_2155, Slip_2159.
* Phosphoenolpyruvate => Pyruvate. Nucleoside triphosphate + Pyruvate <=> NDP + Phosphoenolpyruvate (R02320, EC 2.7.1.40). Catalysed by pyruvate kinase: Slip_1701.
* Oxaloacetate => Pyruvate. Oxaloacetate + 2 Sodium cation <=> Pyruvate + CO2 + 2 Sodium cation (R12212, EC 7.2.4.2). Catalysed by oxaloacetate decarboxylase (Na+ extruding) subunit alpha: Slip_0422.
* (S)-Malate <=> Fumarate. (S)-Malate <=> Fumarate + H2O (R01082, EC 4.2.1.2). Catalysed by fumarate hydratase subunit alpha: Slip_2052; fumarate hydratase subunit beta: Slip_2051.
* (S)-Lactate <=> (R)-Lactate (R01450, EC 5.1.2.1). Catalysed by lactate racemase: Slip_1088.
* (R)-S-Lactoylglutathione => (R)-Lactate. (R)-S-Lactoylglutathione + H2O <=> Glutathione + (R)-Lactate (R01736, EC 3.1.2.6). Catalysed by hydroxyacylglutathione hydrolase: Slip_0678, Slip_0770.

## Modules complete in this genome
* Phosphate acetyltransferase-acetate kinase pathway, acetyl-CoA => acetate (M00579)
